Receptor: MARCO
Organism: Macaca mulatta

Ligands in cell-cell communication lists:
SCGB3A2: listed by ConnectomeDB2025; inferred from the human pair; PMID 12847263